Organism: Bos taurus

Inferred computationally, by protein orthology, from the curated human pathway; names of forms and residue numbers follow that pathway's proteins.

Steps (the source gives no order):

Step 1. SMOX-3 oxidises SPN to SPM
Equation: SPN + O2 + H2O -> SPM + 3APAL + H2O2
Takes place in: peroxisomal matrix
Catalysed by: SMOX-3 [cytosol], spermine oxidase activity (EC 1.5.3.16)
Where:
  SPN = spermine(4+)
  SPM = spermidine(3+)
  3APAL = 3-ammoniopropanal
PMID: 11454677, 12727196, 12141946

Step 2. PAO:FAD oxidises NASPM to PTCN
Equation: O2 + NASPM + H2O -> PTCN + 3AAPNAL + H2O2
Takes place in: peroxisomal matrix
Catalysed by: PAOX:FAD, N(1)-acetylpolyamine oxidase activity (EC 1.5.3.13)
Where:
  NASPM = N(1)-acetylspermidinium(2+)
  PTCN = 1,4-butanediammonium
  3AAPNAL = 3-acetamidopropanal
  PAOX:FAD = complex of FAD(3-), PAOX
PMID: 12477380

Step 3. PAOX:FAD oxidises NASPN to SPM
Equation: NASPN + O2 + H2O -> SPM + 3AAPNAL + H2O2
Takes place in: peroxisomal matrix
Catalysed by: PAOX:FAD, N(1)-acetylpolyamine oxidase activity (EC 1.5.3.13)
Where:
  NASPN = N(1)-acetylsperminium(3+)
PMID: 12477380

Genes (2): PAOX, SMOX

Pathway: PAOs oxidise polyamines to amines
Reactome R-BTA-141334; GO: xenobiotic metabolic process (GO:0006805)

Parent pathway: Amine Oxidase reactions

PMID: 6206782, 11468017